Organism: Lonicera japonica
Source: MapMan bin assignment (PLAZA 5.0)

Genes assigned to this bin (1):
- Lj5A679G28

MapMan bin: Cell cycle organisation > germline development > embryogenesis > regulatory factor (GCD1)
Identifier: 13.7.4.3
Parent bin: Cell cycle organisation > germline development > embryogenesis
